Organism: Beta vulgaris subsp. vulgaris
Source: MapMan bin assignment (MapMan store resource 534)

Genes assigned to this bin (2):
- bv4_089320_ptxz
- bv9_204580_jyat

MapMan bin: RNA biosynthesis > RNA polymerase II-dependent transcription > transcription co-activation > TAF module shared with SAGA/TFIId complexes > component TAF6
Identifier: 15.3.4.1.2
Parent bin: RNA biosynthesis > RNA polymerase II-dependent transcription > transcription co-activation > TAF module shared with SAGA/TFIId complexes
